Transport, Inner Membrane in Lactobacillus cacaonum DSM 21116
Subsystem of EMBL GEMs Lactobacillus cacaonum DSM 21116, a genome-scale metabolic model of Lactobacillus cacaonum DSM 21116. It holds 58 reactions and 29 genes.
The model file names no subsystems; reactions are grouped by the subsystem or pathway that their identifiers have in BiGG, VMH, KEGG or MetaCyc, so a group may be only a fragment of its pathway.

1. 2-Acyl-sn-glycero-3-phosphatidate (n-C12:0) transporter via facilitated diffusion (periplasm) (2AGPA120tipp)
   2-dodecanoyl-sn-glycerol 3-phosphate [periplasm] => 2-dodecanoyl-sn-glycerol 3-phosphate [cytosol]

2. 2-Acyl-sn-glycero-3-phosphatidate (n-C14:0) transporter via facilitated diffusion (periplasm) (2AGPA140tipp)
   2-tetradecanoyl-sn-glycerol 3-phosphate [periplasm] => 2-tetradecanoyl-sn-glycerol 3-phosphate [cytosol]

3. 2-Acyl-sn-glycero-3-phosphatidate (n-C16:0) transporter via facilitated diffusion (periplasm) (2AGPA160tipp)
   2-hexadecanoyl-sn-glycerol 3-phosphate [periplasm] => 2-hexadecanoyl-sn-glycerol 3-phosphate [cytosol]

4. 2-Acyl-sn-glycero-3-phosphatidate (n-C18:0) transporter via facilitated diffusion (periplasm) (2AGPA180tipp)
   2-octadecanoyl-sn-glycerol 3-phosphate [periplasm] => 2-octadecanoyl-sn-glycerol 3-phosphate [cytosol]

5. 2-Acyl-sn-glycero-3-phosphatidate (n-C18:1) transporter via facilitated diffusion (periplasm) (2AGPA181tipp)
   2-octadec-11-enoyl-sn-glycerol 3-phosphate [periplasm] => 2-octadec-11-enoyl-sn-glycerol 3-phosphate [cytosol]

6. 2-Acyl-sn-glycero-3-phosphoethanolamine (n-C12:0) transporter via facilitated diffusion (periplasm) (2AGPE120tipp)
   2-Acyl-sn-glycero-3-phosphoethanolamine (n-C12:0) [periplasm] => 2-Acyl-sn-glycero-3-phosphoethanolamine (n-C12:0) [cytosol]

7. 2-Acyl-sn-glycero-3-phosphoethanolamine (n-C14:1) transporter via facilitated diffusion (periplasm) (2AGPE141tipp)
   2-Acyl-sn-glycero-3-phosphoethanolamine (n-C14:1) [periplasm] => 2-Acyl-sn-glycero-3-phosphoethanolamine (n-C14:1) [cytosol]

8. 2-Acyl-sn-glycero-3-phosphoethanolamine (n-C16:0) transporter via facilitated diffusion (periplasm) (2AGPE160tipp)
   2-Acyl-sn-glycero-3-phosphoethanolamine (n-C16:0) [periplasm] => 2-Acyl-sn-glycero-3-phosphoethanolamine (n-C16:0) [cytosol]

9. 2-Acyl-sn-glycero-3-phosphoethanolamine (n-C16:1) transporter via facilitated diffusion (periplasm) (2AGPE161tipp)
   2-Acyl-sn-glycero-3-phosphoethanolamine (n-C16:1) [periplasm] => 2-Acyl-sn-glycero-3-phosphoethanolamine (n-C16:1) [cytosol]

10. 2-Acyl-sn-glycero-3-phosphoglycerol (n-C18:1) transporter via facilitated diffusion (periplasm) (2AGPG181tipp)
   2-Acyl-sn-glycero-3-phosphoglycerol (n-C18:1) [periplasm] => 2-Acyl-sn-glycero-3-phosphoglycerol (n-C18:1) [cytosol]

11. 4 hydroxyphenylacetate transport in via proton symport periplasm (4HOXPACt2pp)
   H+ [periplasm] + 4-Hydroxyphenylacetate [periplasm] => H+ [cytosol] + 4-Hydroxyphenylacetate [cytosol]
   Genes: WP_057829604.1 or WP_083486966.1

12. N-acetylmuramate transport via PEP:Pyr PTS (periplasm) (ACMUMptspp)
   Phosphoenolpyruvate [cytosol] + N-Acetylmuramate [periplasm] => N-acetylmuramate 6-phosphate [cytosol] + Pyruvate [cytosol]

13. 2-oxoglutarate reversible transport via symport (periplasm) (AKGt2rpp)
   2-Oxoglutarate [periplasm] + H+ [periplasm] <=> 2-Oxoglutarate [cytosol] + H+ [cytosol]
   Genes: WP_057828599.1

14. L-arabinose transport via proton antiport (periplasm) (ARBt3ipp)
   L-Arabinose [cytosol] + H+ [periplasm] => H+ [cytosol] + L-Arabinose [periplasm]
   Genes: WP_057828612.1

15. Butanol transport via proton symport (periplasm) (BTOHt2rpp)
   H+ [periplasm] + Butanol [periplasm] <=> H+ [cytosol] + Butanol [cytosol]

16. Butanesulfonate transport via ABC system (periplasm) (BUTSO3abcpp)
   ATP [cytosol] + H2O [cytosol] + Butanesulfonate [periplasm] => ADP [cytosol] + Butanesulfonate [cytosol] + H+ [cytosol] + Phosphate [cytosol]
   Genes: WP_057829176.1 and WP_057829177.1 and WP_083486939.1

17. Butyrate transport via sodium symport (periplasm) (BUTt4pp)
   Butyrate (n-C4:0) [periplasm] + Sodium [periplasm] => Butyrate (n-C4:0) [cytosol] + Sodium [cytosol]

18. Benzyl alcohol transport in via proton symport (periplasm) (BZALCt2pp)
   H+ [periplasm] + Benzyl alcohol [periplasm] => H+ [cytosol] + Benzyl alcohol [cytosol]

19. Calcium transport via ABC system (periplasm) (CA2abcpp), EC 3.6.3.8
   ATP [cytosol] + H2O [cytosol] + Calcium [periplasm] => ADP [cytosol] + Calcium [cytosol] + H+ [cytosol] + Phosphate [cytosol]
   Genes: WP_057829772.1

20. Cellobiose transport via PEPPyr PTS (CELBpts)
   Phosphoenolpyruvate [cytosol] + Cellobiose [extracellular space] => Pyruvate [cytosol] + 6pgg c [cytosol]
   Genes: (WP_057828376.1 and WP_057828377.1 and WP_057828421.1) or (WP_057828376.1 and WP_057828377.1 and WP_057828419.1 and WP_057828420.1 and WP_057828421.1)

21. CO2 transporter via diffusion (periplasm) (CO2tpp)
   CO2 [periplasm] <=> CO2 [cytosol]
   Genes: none (spontaneous)

22. D-arabinose transport via proton antiport (periplasm) (DARBt3ipp)
   H+ [periplasm] + D Arabinose [cytosol] => H+ [cytosol] + D Arabinose [periplasm]
   Genes: WP_057828612.1 or WP_057828796.1

23. Ethanol reversible transport via diffusion (periplasm) (ETOHtrpp)
   Ethanol [periplasm] <=> Ethanol [cytosol]
   Genes: none (spontaneous)

24. Iron (III) transport via ABC system (GTP) (periplasm) (FE3Gabcpp)
   GTP [cytosol] + H2O [cytosol] + Fe3+ [periplasm] => Fe3+ [cytosol] + GDP [cytosol] + H+ [cytosol] + Phosphate [cytosol]

25. D-galactonate transport via proton symport (periplasm) (GALCTNt2pp)
   D-Galactonate [periplasm] + H+ [periplasm] => D-Galactonate [cytosol] + H+ [cytosol]
   Genes: WP_083486966.1

26. D-galactose transport in via proton symport (periplasm) (GALt2pp)
   D-Galactose [periplasm] + H+ [periplasm] => D-Galactose [cytosol] + H+ [cytosol]
   Genes: WP_057828312.1

27. D-glucose transport in via proton symport (periplasm) (GLCt2pp)
   D-Glucose [periplasm] + H+ [periplasm] => D-Glucose [cytosol] + H+ [cytosol]
   Genes: WP_057828312.1

28. D-glucuronate transport via proton symport, reversible (periplasm) (GLCURt2rpp)
   D-Glucuronate [periplasm] + H+ [periplasm] <=> D-Glucuronate [cytosol] + H+ [cytosol]

29. Glycerol transport via channel (periplasm) (GLYCtpp)
   Glycerol [cytosol] <=> Glycerol [periplasm]
   Genes: none (spontaneous)

30. H2O transport via diffusion (periplasm) (H2Otpp)
   H2O [periplasm] <=> H2O [cytosol]
   Genes: WP_057829070.1 (can also be spontaneous)

31. Isethionate transport via ABC system (periplasm) (ISETACabcpp)
   ATP [cytosol] + H2O [cytosol] + Isethionic acid [periplasm] => ADP [cytosol] + H+ [cytosol] + Isethionic acid [cytosol] + Phosphate [cytosol]
   Genes: WP_057829176.1 and WP_057829177.1 and WP_083486939.1

32. Lactose transport via proton aniport (periplasm) (LCTSt3ipp)
   Lactose [cytosol] + H+ [periplasm] => H+ [cytosol] + Lactose [periplasm]
   Genes: WP_057828612.1

33. L-lysine transport in via proton symport (periplasm) (LYSt2pp)
   H+ [periplasm] + L-Lysine [periplasm] => H+ [cytosol] + L-Lysine [cytosol]
   Genes: WP_057829861.1

34. Methanol reversible transport via diffusion (periplasm) (MEOHtrpp)
   Methanol [periplasm] <=> Methanol [cytosol]
   Genes: none (spontaneous)

35. Methanesulfonate transport via ABC system (periplasm) (MSO3abcpp)
   ATP [cytosol] + H2O [cytosol] + Methanesulfonate [periplasm] => ADP [cytosol] + H+ [cytosol] + Methanesulfonate [cytosol] + Phosphate [cytosol]
   Genes: WP_057829176.1 and WP_057829177.1 and WP_083486939.1

36. Ammonium transport out via K+ antiport (periplasm) (NH4t4pp)
   Potassium [cytosol] + Ammonium [periplasm] => Ammonium [cytosol] + Potassium [periplasm]
   Genes: WP_057828745.1

37. Phosphatidate transport via ABC system (n-C12:0, periplasm) (PA120abcpp)
   ATP [cytosol] + H2O [cytosol] + 1,2-didodecanoyl-sn-glycerol 3-phosphate [cytosol] => ADP [cytosol] + H+ [cytosol] + Phosphate [cytosol] + 1,2-didodecanoyl-sn-glycerol 3-phosphate [periplasm]
   Genes: WP_057828497.1

38. Phosphatidate transport via ABC system (n-C14:0, periplasm) (PA140abcpp)
   ATP [cytosol] + H2O [cytosol] + 1,2-ditetradecanoyl-sn-glycerol 3-phosphate [cytosol] => ADP [cytosol] + H+ [cytosol] + Phosphate [cytosol] + 1,2-ditetradecanoyl-sn-glycerol 3-phosphate [periplasm]
   Genes: WP_057828497.1

39. Phosphatidate transport via ABC system (n-C16:0, periplasm) (PA160abcpp)
   ATP [cytosol] + H2O [cytosol] + 1,2-dihexadecanoyl-sn-glycerol 3-phosphate [cytosol] => ADP [cytosol] + H+ [cytosol] + Phosphate [cytosol] + 1,2-dihexadecanoyl-sn-glycerol 3-phosphate [periplasm]
   Genes: WP_057828497.1

40. Phosphatidate transport via ABC system (n-C18:0, periplasm) (PA180abcpp)
   ATP [cytosol] + H2O [cytosol] + 1,2-dioctadecanoyl-sn-glycerol 3-phosphate [cytosol] => ADP [cytosol] + H+ [cytosol] + Phosphate [cytosol] + 1,2-dioctadecanoyl-sn-glycerol 3-phosphate [periplasm]
   Genes: WP_057828497.1

41. Phosphatidate transport via ABC system (n-C18:1, periplasm) (PA181abcpp)
   ATP [cytosol] + H2O [cytosol] + 1,2-dioctadec-11-enoyl-sn-glycerol 3-phosphate [cytosol] => ADP [cytosol] + H+ [cytosol] + Phosphate [cytosol] + 1,2-dioctadec-11-enoyl-sn-glycerol 3-phosphate [periplasm]
   Genes: WP_057828497.1

42. Phosphatidylethanolamine transport via ABC system (n-C12:0, periplasm) (PE120abcpp)
   ATP [cytosol] + H2O [cytosol] + Phosphatidylethanolamine (didodecanoyl, n-C12:0) [cytosol] => ADP [cytosol] + H+ [cytosol] + Phosphate [cytosol] + Phosphatidylethanolamine (didodecanoyl, n-C12:0) [periplasm]
   Genes: WP_057828496.1 or WP_057828497.1

43. Phosphatidylethanolamine transport via ABC system (n-C14:0, periplasm) (PE140abcpp)
   ATP [cytosol] + H2O [cytosol] + Phosphatidylethanolamine (ditetradecanoyl, n-C14:0) [cytosol] => ADP [cytosol] + H+ [cytosol] + Phosphate [cytosol] + Phosphatidylethanolamine (ditetradecanoyl, n-C14:0) [periplasm]
   Genes: WP_057828497.1

44. Phosphatidylethanolamine transport via ABC system (n-C14:1, periplasm) (PE141abcpp)
   ATP [cytosol] + H2O [cytosol] + Phosphatidylethanolamine (ditetradec-7-enoyl, n-C14:1) [cytosol] => ADP [cytosol] + H+ [cytosol] + Phosphate [cytosol] + Phosphatidylethanolamine (ditetradec-7-enoyl, n-C14:1) [periplasm]
   Genes: WP_057828497.1

45. Phosphatidylethanolamine transport via ABC system (n-C16:0, periplasm) (PE160abcpp)
   ATP [cytosol] + H2O [cytosol] + Phosphatidylethanolamine (dihexadecanoyl, n-C16:0) [cytosol] => ADP [cytosol] + H+ [cytosol] + Phosphate [cytosol] + Phosphatidylethanolamine (dihexadecanoyl, n-C16:0) [periplasm]
   Genes: WP_057828496.1 or WP_057828497.1

46. Phosphatidylethanolamine transport via ABC system (n-C16:1, periplasm) (PE161abcpp)
   ATP [cytosol] + H2O [cytosol] + Phosphatidylethanolamine (dihexadec-9enoyl, n-C16:1) [cytosol] => ADP [cytosol] + H+ [cytosol] + Phosphate [cytosol] + Phosphatidylethanolamine (dihexadec-9enoyl, n-C16:1) [periplasm]
   Genes: WP_057828496.1 or WP_057828497.1

47. Phosphatidylethanolamine transport via ABC system (n-C18:0, periplasm) (PE180abcpp)
   ATP [cytosol] + H2O [cytosol] + Phosphatidylethanolamine (dioctadecanoyl, n-C18:0) [cytosol] => ADP [cytosol] + H+ [cytosol] + Phosphate [cytosol] + Phosphatidylethanolamine (dioctadecanoyl, n-C18:0) [periplasm]
   Genes: WP_057828496.1 or WP_057828497.1

48. Phosphatidylglycerol transport via ABC system (n-C18:1, periplasm) (PG181abcpp)
   ATP [cytosol] + H2O [cytosol] + Phosphatidylglycerol (dioctadec-11-enoyl, n-C18:1) [cytosol] => ADP [cytosol] + H+ [cytosol] + Phosphate [cytosol] + Phosphatidylglycerol (dioctadec-11-enoyl, n-C18:1) [periplasm]
   Genes: WP_057828497.1

49. H+/Propionate symporter (periplasm) (PPAt2pp)
   H+ [periplasm] + Propionate (n-C3:0) [periplasm] => H+ [cytosol] + Propionate (n-C3:0) [cytosol]

50. Putrescine transport via ABC system (periplasm) (PTRCabcpp), EC 3.6.3.31
   ATP [cytosol] + H2O [cytosol] + Putrescine [periplasm] => ADP [cytosol] + H+ [cytosol] + Phosphate [cytosol] + Putrescine [cytosol]
   Genes: WP_057828426.1

51. Putrescine transport in via proton symport (PTRCt2pp)
   H+ [periplasm] + Putrescine [periplasm] => H+ [cytosol] + Putrescine [cytosol]
   Genes: WP_057829720.1

52. Taurine transport via ABC system (periplasm) (TAURabcpp), EC 3.6.3.36
   ATP [cytosol] + H2O [cytosol] + Taurine [periplasm] => ADP [cytosol] + H+ [cytosol] + Phosphate [cytosol] + Taurine [cytosol]
   Genes: WP_057829176.1 and WP_057829177.1 and WP_083486939.1

53. L-cysteine export via ABC system (cytoplasm to periplasm) (CYSabc2pp), EC 3.6.3.21
   ATP [cytosol] + L-Cysteine [cytosol] + H2O [cytosol] => ADP [cytosol] + H+ [cytosol] + Phosphate [cytosol] + L-Cysteine [periplasm]
   Genes: WP_057828342.1 and WP_057828343.1

54. L-cysteine uptake via ABC system (periplasm) (CYSabcpp), EC 3.6.3.21
   ATP [cytosol] + H2O [cytosol] + L-Cysteine [periplasm] => ADP [cytosol] + L-Cysteine [cytosol] + H+ [cytosol] + Phosphate [cytosol]
   Genes: WP_057828307.1 and WP_057828556.1 and WP_057828557.1

55. Glutathione export via ABC system (cytoplasm to periplasm) (GTHRDabc2pp)
   ATP [cytosol] + Reduced glutathione [cytosol] + H2O [cytosol] => ADP [cytosol] + H+ [cytosol] + Phosphate [cytosol] + Reduced glutathione [periplasm]
   Genes: WP_057828417.1 or (WP_057828342.1 and WP_057828343.1)

56. Reduced glutathione via ABC system (periplasm) (GTHRDabcpp)
   ATP [cytosol] + H2O [cytosol] + Reduced glutathione [periplasm] => ADP [cytosol] + Reduced glutathione [cytosol] + H+ [cytosol] + Phosphate [cytosol]

57. Melibiose transport in via symport (periplasm) (MELIBt2pp)
   H+ [periplasm] + Melibiose [periplasm] => H+ [cytosol] + Melibiose [cytosol]
   Genes: WP_057828474.1

58. Melibiose transport in via antiport (periplasm) (MELIBt3ipp)
   Melibiose [cytosol] + H+ [periplasm] => H+ [cytosol] + Melibiose [periplasm]
   Genes: WP_057828612.1

Genes: WP_057829604.1, WP_083486966.1, WP_057828599.1, WP_057828612.1, WP_057829176.1, WP_057829177.1, WP_083486939.1, WP_057829772.1, WP_057828376.1, WP_057828377.1, WP_057828421.1, WP_057828419.1, WP_057828420.1, WP_057828342.1, WP_057828343.1, WP_057828307.1, WP_057828556.1, WP_057828557.1, WP_057828796.1, WP_057828312.1, WP_057828417.1, WP_057829070.1, WP_057829861.1, WP_057828474.1, WP_057828745.1, WP_057828497.1, WP_057828496.1, WP_057828426.1, WP_057829720.1